Organism: Nocardioides luti. Proteins placed by automatic annotation (unreviewed entries).

Sub-pathway: (4-hydroxyphenyl)pyruvate from prephenate (NAD(+) route)
Step 1 of 1: prephenate dehydrogenase (EC 1.3.1.12). Genes: H5V45_00140 (A0A7X0REB0)
  prephenate + NAD(+) = 3-(4-hydroxyphenyl)pyruvate + CO2 + NADH [RHEA:13869]

Pathway: L-tyrosine biosynthesis (amino-acid biosynthesis) in Nocardioides luti.
